UMP biosynthesis via de novo pathway in Algibacter lectus

Class: Pyrimidine metabolism. Proteins placed by automatic annotation (unreviewed entries).

Sub-pathway: (S)-dihydroorotate from bicarbonate
Step 1 of 3: carbamoyl-phosphate synthase (glutamine-hydrolyzing) (EC 6.3.5.5); glutaminase (EC 3.5.1.2). Genes: carA (DFQ06_3694, A0A090WX28)
  hydrogencarbonate + L-glutamine + 2 ATP + H2O = carbamoyl phosphate + L-glutamate + 2 ADP + phosphate + 2 H(+) [RHEA:18633]
  L-glutamine + H2O = L-glutamate + NH4(+) [RHEA:15889]
Step 2 of 3: aspartate carbamoyltransferase (EC 2.1.3.2). Genes: pyrB (DFQ06_1337, A0A090VAG6)
  carbamoyl phosphate + L-aspartate = N-carbamoyl-L-aspartate + phosphate + H(+) [RHEA:20013]

Sub-pathway: orotate from (S)-dihydroorotate (quinone route)
Step 1 of 1: dihydroorotate dehydrogenase (quinone) (EC 1.3.5.2). Genes: pyrD (DFQ06_2677, A0A4R8M7D6)
  (S)-dihydroorotate + a quinone = orotate + a quinol [RHEA:30187]

Sub-pathway: UMP from orotate
Step 1 of 2: orotate phosphoribosyltransferase (EC 2.4.2.10). Genes: pyrE (DFQ06_3829, A0A090VGK7)
  orotidine 5'-phosphate + diphosphate = orotate + 5-phospho-alpha-D-ribose 1-diphosphate [RHEA:10380]
Step 2 of 2: orotidine-5'-phosphate decarboxylase (EC 4.1.1.23). Genes: pyrF (DFQ06_1520, A0A090WR52)
  orotidine 5'-phosphate + H(+) = UMP + CO2 [RHEA:11596]
